Pathway: Glutathione metabolism - Dickeya zeae
KEGG pathway dzc00480
Organism: Dickeya zeae (Prokaryotes > Bacteria > Enterobacteria > Dickeya)
Derived from the reference map by orthology, which does not show that the pathway is active here.
Only part of this genome's gene assignments is listed here.
Class: Metabolism > Metabolism of other amino acids

Reactions
* L-Glutamate => gamma-L-Glutamyl-L-cysteine. ATP + L-Glutamate + L-Cysteine <=> ADP + Orthophosphate + gamma-L-Glutamyl-L-cysteine (R00894, EC 6.3.2.2). Catalysed by glutamate---cysteine ligase: W909_04505, W909_17355.
* 5-Oxoproline => L-Glutamate. ATP + 5-Oxoproline + 2 H2O <=> ADP + Orthophosphate + L-Glutamate (R00251, EC 3.5.2.9). Catalysed by 5-oxoprolinase (ATP-hydrolysing) subunit A: W909_05995; 5-oxoprolinase (ATP-hydrolysing) subunit B: W909_05985.
* Glutathione => Glutathione disulfide. Hydrogen peroxide + 2 Glutathione <=> Glutathione disulfide + 2 H2O (R00274, EC 1.11.1.9). Catalysed by glutathione peroxidase: W909_10930, btuE (W909_11930).
* Cys-Gly => Glycine + L-Cysteine. Cys-Gly + H2O <=> L-Cysteine + Glycine (R00899, EC 3.4.11.2). Catalysed by aminopeptidase N: pepN (W909_11855).
* RX + Glutathione => R-S-Glutathione. RX + Glutathione <=> Halide + R-S-Glutathione (R03522, EC 2.5.1.18). Catalysed by glutathione S-transferase: W909_08345, W909_08555, W909_10905, W909_11595, W909_13630.
* R-S-Cysteinylglycine => S-Substituted L-cysteine + Glycine. R-S-Cysteinylglycine + H2O <=> S-Substituted L-cysteine + Glycine (R04951, EC 3.4.11.2). Catalysed by aminopeptidase N: pepN.
* Glutathione <=> Cys-Gly + 5-Oxoproline (R11861, EC 4.3.2.7). Catalysed by glutathione-specific gamma-glutamylcyclotransferase: W909_11245.
* NADP+ => NADPH. Isocitrate + NADP+ <=> 2-Oxoglutarate + CO2 + NADPH + H+ (R00267, EC 1.1.1.42). Catalysed by isocitrate dehydrogenase: W909_10360.
